Purine salvage in Candidatus Sulfidibacterium hydrothermale

Genome GCF_020149915.1 (Bacteroidota); 2 of 5 orthologous groups present.

- XapA, Purine nucleoside phosphorylase (COG0005; EC 2.4.2.1): LA303_RS08355 (WP_240524824.1, 269 aa), LA303_RS10020 (WP_240525171.1, 270 aa)
- HptA, Hypoxanthine-guanine phosphoribosyltransferase (COG0634; EC 2.4.2.8): LA303_RS05000 (WP_240526835.1, 178 aa)
Not found in this genome: DeoD (COG0813), Apt (COG0503), Hpt1 (COG2236)
